Pathway: Flagellar assembly - Terrisporobacter vanillatitrophus
KEGG pathway tvt02040
Organism: Terrisporobacter vanillatitrophus (Prokaryotes > Bacteria > Clostridia > Terrisporobacter)
Genes are placed on KEGG's reference pathway by orthology. The organism may not use every step.
Only part of this genome's gene assignments is listed here.
Class: Cellular Processes > Cell motility

## Genes
- flgB (TVTCOM_11160): flagellar basal-body rod protein FlgB [K02387]
- flgC (TVTCOM_11170): flagellar basal-body rod protein FlgC [K02388]
- flgG_1 (TVTCOM_11260): flagellar hook protein FlgE [K02390]
- flgG_3 (TVTCOM_11360): flagellar basal-body rod protein FlgG [K02392]
- TVTCOM_11030: hypothetical protein [K02396]
- flhA (TVTCOM_11330): flagellar biosynthesis protein FlhA [K02400]
- fliE (TVTCOM_11180): flagellar hook-basal body complex protein FliE [K02408]
- fliF (TVTCOM_11190): flagellar M-ring protein FliF [K02409]
- fliG (TVTCOM_11200): flagellar motor switch protein FliG [K02410]
- yscN (TVTCOM_11220): flagellum-specific ATP synthase [K02412; EC 7.4.2.8]
- fliM (TVTCOM_11370): flagellar motor switch protein FliM [K02416]
- fliP (TVTCOM_11300): flagellar biosynthesis protein FliP [K02419]
- fliS (TVTCOM_11070): flagellar secretion chaperone FliS [K02422]
- pomA (TVTCOM_11270): chemotaxis protein MotA [K02556]
- sigA_1 (TVTCOM_13720): RNA polymerase primary sigma factor [K03086]
- sigA_2 (TVTCOM_24970): RNA polymerase primary sigma factor [K03086]
- rpoN (TVTCOM_07830): RNA polymerase sigma-54 factor [K03092]
